Triacylglycerol biosynthesis in Acidovorax kalamii

Class: Glycerolipid metabolism. Proteins placed by automatic annotation (unreviewed entries).

Member: diacylglycerol O-acyltransferase (EC 2.3.1.20). Genes: CBY09_10565 (A0A235EN90)
  an acyl-CoA + a 1,2-diacyl-sn-glycerol = a triacyl-sn-glycerol + CoA [RHEA:10868]
